Pathway: DNA replication - Brassica napus (rape)
KEGG pathway bna03030
Organism: Brassica napus (rape) (Eukaryotes > Plants > Eudicots > Mustard family)
Derived from the reference map by orthology, which does not show that the pathway is active here.
Class: Genetic Information Processing > Replication and repair

A complex network of interacting proteins and enzymes is required for DNA replication. Generally, DNA replication follows a multistep enzymatic pathway. At the DNA replication fork, a DNA helicase (DnaB or MCM complex) precedes the DNA synthetic machinery and unwinds the duplex parental DNA in cooperation with the SSB or RPA. On the leading strand, replication occurs continuously in a 5 to 3 direction, whereas on the lagging strand, DNA replication occurs discontinuously by synthesis and joining of short Okazaki fragments. In prokaryotes, the leading strand replication apparatus consists of a DNA polymerase (pol III core), a sliding clamp (beta), and a clamp loader (gamma delta complex). The DNA primase (DnaG) is needed to form RNA primers. Normally, during replication of the lagging-strand DNA template, an RNA primer is removed either by an RNase H or by the 5 to 3 exonuclease activity of DNA pol I, and the DNA ligase joins the Okazaki fragments. In eukaryotes, three DNA polymerases (alpha, delta, and epsilon) have been identified. DNA primase forms a permanent complex with DNA polymerase alpha. PCNA and RFC function as a clamp and a clamp loader. FEN 1 and RNase H1 remove the RNA from the Okazaki fragments and DNA ligase I joins the DNA.

## Genes
  106346242: uncharacterized protein LOC106346242 [K03505]
  106346351: DNA polymerase epsilon catalytic subunit A [K02324; EC 2.7.7.7]
  106346356: DNA ligase 1 [K10747; EC 6.5.1.1, 6.5.1.6, 6.5.1.7]
  106347378: replication factor C subunit 4 [K10755]
  106347949: DNA polymerase delta catalytic subunit [K02327; EC 2.7.7.7]
  106348005: DNA polymerase delta catalytic subunit [K02327; EC 2.7.7.7]
  106348586: flap endonuclease 1 isoform X2 [K04799; EC 3.1.-.-]
  106348689: replication factor C subunit 3 [K10756]
  106348720: flap endonuclease 1 isoform X1 [K04799; EC 3.1.-.-]
  106350713: DNA polymerase alpha catalytic subunit-like [K02320; EC 2.7.7.7]
  106351207: chromatin accessibility complex protein 1-like [K03506; EC 2.7.7.7]
  106353456: replication factor C subunit 5 [K10756]
  106353483: replication factor C subunit 5 [K10756]
  106354683: neurofilament heavy polypeptide isoform X1 [K03504]
  106356007: DNA polymerase delta subunit 3 isoform X1 [K03504]
  106357489: DNA polymerase I B, chloroplastic/mitochondrial [K02335; EC 2.7.7.7]
  106357751: replication protein A 70 kDa DNA-binding subunit A [K07466]
  106358364: DNA polymerase alpha catalytic subunit isoform X1 [K02320; EC 2.7.7.7]
  106358435: DNA polymerase epsilon subunit 3 [K02326; EC 2.7.7.7]
  106360763: ribonuclease H2 subunit B-like [K10744]
  106364394: DNA primase small subunit [K02684; EC 2.7.7.102]
  106364764: single-stranded DNA-binding protein, mitochondrial [K03111]
  106365940: replication protein A 70 kDa DNA-binding subunit B-like [K07466]
  106366066: replication protein A 70 kDa DNA-binding subunit D-like isoform X1 [K07466]
  106369706: DNA polymerase delta small subunit-like [K02328]
  106371887: DNA replication licensing factor MCM2-like isoform X1 [K02540; EC 5.6.2.3]
  106373030: ribonuclease H2 subunit B-like [K10744]
  106375614: replication protein A 14 kDa subunit B [K10740]
  106375624: DNA replication licensing factor MCM2-like [K02540; EC 5.6.2.3]
  106375627: probable DNA primase large subunit [K02685]
  106376473: DNA primase small subunit-like isoform X1 [K02684; EC 2.7.7.102]
  106377018: DNA replication ATP-dependent helicase/nuclease JHS1-like [K10742; EC 5.6.2.3, 3.1.-.-]
  106377588: DNA polymerase I B, chloroplastic/mitochondrial [K02335; EC 2.7.7.7]
  106379951: single-stranded DNA-binding protein, mitochondrial [K03111]
  106380468: DNA replication licensing factor MCM2 [K02540; EC 5.6.2.3]
  106381668: replication protein A 70 kDa DNA-binding subunit C [K07466]
  106381720: replication protein A 70 kDa DNA-binding subunit C-like isoform X1 [K07466]
  106381769: DNA replication licensing factor MCM3 [K02541; EC 5.6.2.3]
  106382189: replication protein A 70 kDa DNA-binding subunit D [K07466]
  106382566: replication factor C subunit 3-like [K10756]
  106384991: replication protein A 70 kDa DNA-binding subunit B [K07466]
  106385435: DNA polymerase I A, chloroplastic/mitochondrial [K02335; EC 2.7.7.7]
  106388802: DNA replication licensing factor MCM7 [K02210; EC 5.6.2.3]
  106389427: DNA replication licensing factor MCM5 [K02209; EC 5.6.2.3]
  106389611: replication factor C subunit 5 isoform X1 [K10756]
  106390345: DNA polymerase alpha catalytic subunit isoform X1 [K02320; EC 2.7.7.7]
  106390931: DNA replication licensing factor MCM6 isoform X1 [K02542; EC 5.6.2.3]
  106391202: ribonuclease H2 subunit A [K10743; EC 3.1.26.4]
  106391223: DNA polymerase alpha subunit B [K02321]
  106391737: DNA polymerase delta small subunit isoform X1 [K02328]
  106391989: probable DNA primase large subunit [K02685]
  106392073: DNA polymerase epsilon subunit 3 [K02326; EC 2.7.7.7]
  106392198: DNA polymerase alpha subunit B-like [K02321]
  106394441: single-stranded DNA-binding protein, mitochondrial [K03111]
  106394689: ribonuclease H2 subunit C-like [K10745]
  106396996: replication factor C subunit 5 [K10756]
  106397437: replication factor C subunit 4-like [K10755]
  106397748: DNA polymerase epsilon subunit B-like isoform X1 [K02325; EC 2.7.7.7]
  106399331: DNA polymerase epsilon subunit 3 [K02326; EC 2.7.7.7]
  106400048: chromatin accessibility complex protein 1 [K03506; EC 2.7.7.7]
  106401469: replication protein A 70 kDa DNA-binding subunit E [K07466]
  106401619: DNA ligase 1-like [K10747; EC 6.5.1.1, 6.5.1.6, 6.5.1.7]
  106401749: uncharacterized protein LOC106401749 [K03505]
  106402299: DNA replication licensing factor MCM3 [K02541; EC 5.6.2.3]
  106407159: DNA replication licensing factor MCM3-like [K02541; EC 5.6.2.3]
  106407275: replication factor C subunit 3 [K10756]
  106409231: replication protein A 70 kDa DNA-binding subunit D-like [K07466]
  106409334: probable DNA primase large subunit isoform X2 [K02685]
  106410763: replication factor C subunit 2 [K10755]
  106411275: DNA replication licensing factor MCM3 [K02541; EC 5.6.2.3]
  106413546: DNA polymerase epsilon catalytic subunit A isoform X1 [K02324; EC 2.7.7.7]
  106414278: DNA polymerase alpha catalytic subunit [K02320; EC 2.7.7.7]
  106416162: ribonuclease H2 subunit C [K10745]
  106416310: DNA ligase 1 [K10747; EC 6.5.1.1, 6.5.1.6, 6.5.1.7]
  106420145: proliferating cell nuclear antigen [K04802]
  106420166: DNA replication ATP-dependent helicase/nuclease JHS1 isoform X1 [K10742; EC 5.6.2.3, 3.1.-.-]
  106420229: DNA ligase 1-like [K10747; EC 6.5.1.1, 6.5.1.6, 6.5.1.7]
  106421136: ribonuclease H2 subunit B-like [K10744]
  106425549: replication protein A 14 kDa subunit B [K10740]
  106425967: replication factor C subunit 4-like [K10755]
  106426657: DNA replication licensing factor MCM7 [K02210; EC 5.6.2.3]
  106427329: replication factor C subunit 1 [K10754]
  106428040: DNA replication licensing factor MCM2-like [K02540; EC 5.6.2.3]
  106429437: DNA replication licensing factor MCM4 [K02212; EC 5.6.2.3]
  106432868: replication protein A 32 kDa subunit B isoform X1 [K10739]
  106434019: DNA replication licensing factor MCM6-like [K02542; EC 5.6.2.3]
  106435589: DNA replication licensing factor MCM7 [K02210; EC 5.6.2.3]
  106435792: replication protein A 32 kDa subunit B isoform X1 [K10739]
  106436793: DNA replication licensing factor MCM6-like isoform X1 [K02542; EC 5.6.2.3]
  106438659: DNA replication licensing factor MCM7 [K02210; EC 5.6.2.3]
  106439782: DNA replication licensing factor MCM5 [K02209; EC 5.6.2.3]
  106439842: DNA replication licensing factor MCM4-like [K02212; EC 5.6.2.3]
  106439952: replication protein A 70 kDa DNA-binding subunit D [K07466]
  106441955: DNA polymerase epsilon subunit B-like [K02325; EC 2.7.7.7]
  106444479: ribonuclease H2 subunit B [K10744]
  106445587: replication factor C subunit 3-like [K10756]
  106446323: DNA primase small subunit-like [K02684; EC 2.7.7.102]
  106446706: ribonuclease H2 subunit A isoform X1 [K10743; EC 3.1.26.4]
  106449893: replication factor C subunit 4-like [K10755]
  106449922: replication protein A 32 kDa subunit A [K10739]
  106449932: replication protein A 32 kDa subunit A-like [K10739]
  106450978: replication factor C subunit 2 [K10755]
  106451515: proliferating cellular nuclear antigen 1 [K04802]
  106451525: proliferating cellular nuclear antigen 1 [K04802]
  106451652: DNA polymerase I A, chloroplastic/mitochondrial-like [K02335; EC 2.7.7.7]
  106451653: DNA polymerase I A, chloroplastic/mitochondrial-like [K02335; EC 2.7.7.7]
  106454660: ribonuclease H2 subunit C [K10745]
  111197870: DNA polymerase delta small subunit isoform X1 [K02328]
  111199189: replication protein A 70 kDa DNA-binding subunit A [K07466]
  111203402: replication factor C subunit 3-like [K10756]
  111212429: single-stranded DNA-binding protein, mitochondrial-like [K03111]
  111213659: DNA primase small subunit-like isoform X1 [K02684; EC 2.7.7.102]
  111214264: replication protein A 70 kDa DNA-binding subunit E-like [K07466]
  125574937: ribonuclease H2 subunit B-like [K10744]
  125578622: proliferating cell nuclear antigen-like [K04802]
  125596908: DNA polymerase I B, chloroplastic/mitochondrial-like [K02335; EC 2.7.7.7]
  125607123: replication protein A 70 kDa DNA-binding subunit E-like [K07466]
  125609439: proliferating cellular nuclear antigen 1-like [K04802]
